Organism: Sparus aurata. Proteins placed by automatic annotation (unreviewed entries).

Member: dihydropyrimidine dehydrogenase (NADP(+)) (EC 1.3.1.2). Genes: dpydb (A0A671USC2)
  5,6-dihydrothymine + NADP(+) = thymine + NADPH + H(+) [RHEA:58284]
  5,6-dihydrouracil + NADP(+) = uracil + NADPH + H(+) [RHEA:18093]

Pathway: beta-alanine biosynthesis (amino-acid biosynthesis) in Sparus aurata.
